TCA cycle in Microbacterium oxydans BEL4b
Subsystem of EMBL GEMs Microbacterium oxydans BEL4b, a genome-scale metabolic model of Microbacterium oxydans BEL4b. It holds 3 reactions and 5 genes.
The model file names no subsystems; reactions are grouped by the subsystem or pathway that their identifiers have in BiGG, VMH, KEGG or MetaCyc, so a group may be only a fragment of its pathway.

- ATP + Bicarbonate + Pyruvate → ADP + H+ + Oxaloacetate + Phosphate in the cytosol. Pyruvate carboxylase (EC 6.4.1.1), encoded by WP_045279939.1 or WP_045280189.1.
- NAD+ + Dihydrolipoamide → H+ + NADH + Lipoamide in the cytosol. Pyruvate dehydrogenase (dihydrolipoamide dehydrogenase) reversible (EC 1.8.1.4), encoded by WP_045279936.1 or (WP_045277811.1 and WP_045279761.1).
- 2-Oxoglutarate + H+ + Lipoamide ⇌ CO2 + S Succinyldihydrolipoamide in the cytosol. Oxoglutarate dehydrogenase (lipoamide) (EC 1.2.4.2), no gene assigned.